Organism: Legionella drancourtii LLAP12. Proteins placed by automatic annotation (unreviewed entries).

Sub-pathway: 2-amino-4-hydroxy-6-hydroxymethyl-7,8-dihydropteridine diphosphate from 7,8-dihydroneopterin triphosphate
Step 3 of 4: dihydroneopterin aldolase (EC 4.1.2.25); 7,8-dihydroneopterin epimerase (EC 5.1.99.8). Genes: LDG_5106 (G9EIV0)
  7,8-dihydroneopterin = 6-hydroxymethyl-7,8-dihydropterin + glycolaldehyde [RHEA:10540]
  7,8-dihydroneopterin = 7,8-dihydromonapterin [RHEA:45328]

Sub-pathway: 7,8-dihydrofolate from 2-amino-4-hydroxy-6-hydroxymethyl-7,8-dihydropteridine diphosphate and 4-aminobenzoate
Step 1 of 2: dihydropteroate synthase (EC 2.5.1.15). Genes: LDG_8775 (G9ETY8)
  (7,8-dihydropterin-6-yl)methyl diphosphate + 4-aminobenzoate = 7,8-dihydropteroate + diphosphate [RHEA:19949]
Step 2 of 2: tetrahydrofolate synthase (EC 6.3.2.17); dihydrofolate synthase (EC 6.3.2.12). Genes: LDG_8877 (G9EU84)
  (6S)-5,6,7,8-tetrahydrofolyl-(gamma-L-Glu)(n) + L-glutamate + ATP = (6S)-5,6,7,8-tetrahydrofolyl-(gamma-L-Glu)(n+1) + ADP + phosphate + H(+) [RHEA:10580]
  7,8-dihydropteroate + L-glutamate + ATP = 7,8-dihydrofolate + ADP + phosphate + H(+) [RHEA:23584]
  (6R)-5,10-methylenetetrahydrofolyl-(gamma-L-Glu)(n) + L-glutamate + ATP = (6R)-5,10-methylenetetrahydrofolyl-(gamma-L-Glu)(n+1) + ADP + phosphate + H(+) [RHEA:51912]
  10-formyltetrahydrofolyl-(gamma-L-Glu)(n) + L-glutamate + ATP = 10-formyltetrahydrofolyl-(gamma-L-Glu)(n+1) + ADP + phosphate + H(+) [RHEA:51904]

Not placed at a step:
Other members. Genes: LDG_7191 (G9EPM5), LDG_7918 (G9ERK3)

Pathway: tetrahydrofolate biosynthesis (cofactor biosynthesis) in Legionella drancourtii LLAP12.
